EMBL GEMs Nitrosospira lacus APG3: Threonine and Lysine Metabolism
Organism: Nitrosospira lacus APG3
12 reactions and 14 genes.
The model file names no subsystems; reactions are grouped by the subsystem or pathway that their identifiers have in BiGG, VMH, KEGG or MetaCyc, so a group may be only a fragment of its pathway.

1. Aspartate-semialdehyde dehydrogenase (ASAD), EC 1.2.1.11
   L-Aspartate 4-semialdehyde + NADP+ + Phosphate ⇌ 4-Phospho-L-aspartate + H+ + NADPH  (cytosol)
   Genes: WP_040852977.1

2. Aspartate kinase (ASPK), EC 2.7.2.4
   L-Aspartate + ATP ⇌ 4-Phospho-L-aspartate + ADP  (cytosol)
   Genes: WP_004180027.1

3. L-allo-threonine dehydrogenase (ATHRDHr), EC 1.1.1.381
   L-Allo-threonine + NADP+ ⇌ L-2-Amino-3-oxobutanoate + H+ + NADPH  (cytosol)
   Genes: WP_004178994.1

4. Dihydrodipicolinate synthase (DHDPS)
   L-Aspartate 4-semialdehyde + Pyruvate → 2,3-Dihydrodipicolinate + H+ + 2 H2O  (cytosol)
   Genes: WP_004179842.1

5. Dihydrodipicolinate reductase (NADPH) (DHDPRy), EC 1.3.1.26
   2,3-Dihydrodipicolinate + H+ + NADPH → NADP+ + 2,3,4,5-Tetrahydrodipicolinate  (cytosol)
   Genes: WP_040851287.1

6. Tetrahydrodipicolinate succinylase (THDPS), EC 2.3.1.117
   H2O + Succinyl-CoA + 2,3,4,5-Tetrahydrodipicolinate → CoA + N-Succinyl-2-L-amino-6-oxoheptanedioate  (cytosol)
   Genes: WP_004175359.1 or WP_004177883.1

7. Succinyldiaminopimelate transaminase (SDPTA), EC 2.6.1.17
   2-Oxoglutarate + N-Succinyl-LL-2,6-diaminoheptanedioate ⇌ L-Glutamate + N-Succinyl-2-L-amino-6-oxoheptanedioate  (cytosol)
   Genes: WP_004177884.1

8. Homoserine kinase (HSK), EC 2.7.1.39
   ATP + L-Homoserine → ADP + H+ + O-Phospho-L-homoserine  (cytosol)
   Genes: WP_004174558.1

9. Threonine synthase (THRS), EC 4.2.3.1
   H2O + O-Phospho-L-homoserine → Phosphate + L-Threonine  (cytosol)
   Genes: WP_004179883.1

10. Succinyl-diaminopimelate desuccinylase (SDPDS), EC 3.5.1.18
   H2O + N-Succinyl-LL-2,6-diaminoheptanedioate → LL-2,6-Diaminoheptanedioate + Succinate  (cytosol)
   Genes: WP_004177882.1

11. Diaminopimelate epimerase (DAPE), EC 5.1.1.7
   LL-2,6-Diaminoheptanedioate ⇌ Meso-2,6-Diaminoheptanedioate  (cytosol)
   Genes: WP_040851883.1

12. Diaminopimelate decarboxylase (DAPDC), EC 4.1.1.20
   Meso-2,6-Diaminoheptanedioate + H+ → CO2 + L-Lysine  (cytosol)
   Genes: WP_004174605.1 or WP_085921945.1